MapMan bin: Phytohormone action > signalling peptides > NCRP (non-cysteine-rich-peptide) category > GLV/RGF/CLEL-peptide activity > RGF-precursor polypeptide
Species: Zea mays
Database: MapMan bin assignment (MapMan store resource 537)
Identifier: 11.10.1.8.1
Parent bin: Phytohormone action > signalling peptides > NCRP (non-cysteine-rich-peptide) category > GLV/RGF/CLEL-peptide activity

Genes assigned to this bin (4):
LOC100276201, LOC103629718, LOC103642115, Zm00001d017102
